Nutrient uptake > metal homeostasis > iron > iron storage
Triticum dicoccoides, MapMan bin assignment (PLAZA 5.0)

Identifier: 25.4.2.4
Parent bin: Nutrient uptake > metal homeostasis > iron
Child terms with annotated genes: Nutrient uptake > metal homeostasis > iron > iron storage > non-haem ferritin (7); Nutrient uptake > metal homeostasis > iron > iron storage > iron transporter (PIC) (3); Nutrient uptake > metal homeostasis > iron > iron storage > iron transporter (VIT) (5)

Nutrient uptake > metal homeostasis > iron > iron storage > non-haem ferritin (7):
- LOC119295665 (ferritin-1, chloroplastic-like)
- TRIDC3BG008250
- LOC119300998 (ferritin-1, chloroplastic-like)
- TRIDC7BG027970
- LOC119308515 (ferritin-1, chloroplastic-like)
- TRIDC5BG075030
- TRIDC4AG029010

Nutrient uptake > metal homeostasis > iron > iron storage > iron transporter (PIC) (3):
- LOC119316554 (protein TIC 21, chloroplastic-like)
- LOC119323101 (protein TIC 21, chloroplastic-like)
- TRIDC7AG073580

Nutrient uptake > metal homeostasis > iron > iron storage > iron transporter (VIT) (5):
- LOC119301502 (vacuolar iron transporter 2-like)
- LOC119309325 (vacuolar iron transporter 2)
- TRIDC2AG047830
- TRIDC2BG050320
- TRIDC7AG058580
